Inflammatory mediator regulation of TRP channels - Tupaia chinensis (Chinese tree shrew)
KEGG pathway tup04750
Organism: Tupaia chinensis (Chinese tree shrew) (Eukaryotes > Animals > Mammals > Scandentia)
Derived from the reference map by orthology, which does not show that the pathway is active here.
Class: Organismal Systems > Sensory system

Interactions and regulation (reference wiring, genes placed by orthology):
* Prostaglandin E2 activates PTGER2/PTGER4.
* PTGER2/PTGER4 activates GNAS/102501321 [GNAS].
* GNAS/102501321 [GNAS] activates ADCY1 group (ADCY1, ADCY2, ADCY3, ADCY4, ADCY5, ADCY6, ADCY7, ADCY8, ADCY9).
* ADCY1 group activates 3',5'-Cyclic AMP.
* 3',5'-Cyclic AMP activates PRKACA/PRKACB.
* PRKACA/PRKACB activates TRPV1 by phosphorylation.
* PRKACA/PRKACB indirectly activates TRPV4.
* PRKACA/PRKACB indirectly inhibits TRPM8.
* Serotonin activates HTR2C/HTR2A/HTR2B.
* HTR2C/HTR2A/HTR2B activates GNAQ.
* GNAQ activates PLA2G4E group (PLA2G4E, PLA2G4F, PLA2G4D, JMJD7, PLA2G4C, PLA2G4A, PLA2G6) and PLCB3 group (PLCB3, PLCB4, PLCB1, PLCB2).
* PLA2G4E group activates Arachidonate.
* PLCB3 group activates D-myo-Inositol 1,4,5-trisphosphate and Diacylglycerol.
* D-myo-Inositol 1,4,5-trisphosphate activates ITPR1/ITPR2/ITPR3.
* Diacylglycerol activates PRKCE.
* PRKCE activates PPP1CC group (PPP1CC, PPP1CA, PPP1CB, 102469176 [PPP1C]) and TRPV1.
* PRKCE activates TRPA1 by phosphorylation.
* PPP1CC group inhibits TRPM8 by dephosphorylation.
* KNG1 activates BDKRB1/BDKRB2.
* BDKRB1/BDKRB2 activates GNAQ.
* PLA2G4E group activates Arachidonate/(5Z,7E,9E,14Z,17Z)-Icosapentaenoate and Lysophospholipid.
* Arachidonate/(5Z,7E,9E,14Z,17Z)-Icosapentaenoate inhibits TRPM8.
* Lysophospholipid activates TRPM8.
* 5,6-EET/8,9-EET activates TRPV4.
* F2RL1 activates GNAQ.
* Diacylglycerol activates PRKCA group (PRKCA, PRKCB, PRKCG, PRKCD, PRKCE, PRKCH, PRKCQ).
* PRKCA group activates TRPV4 by phosphorylation.
* Histamine activates HRH1.
* HRH1 activates GNAQ.
* ATP activates P2RY2.
* P2RY2 activates GNAQ.
* Calcium cation activates PRKCE and TRPA1.
* 12(S)-HPETE activates TRPV1.
* H+ activates TRPV1 and ASIC1 group (ASIC1, ASIC2, ASIC3, ASIC4).
* Calcium cation activates TRPV1 and CALML6 group (CALML6, CALM1, CALML3, CALML5, CALML4, CALM3, CALM2, CALMODULIN, 102484707 [CALM], 102485493 [CALM]).
* CALML6 group activates CAMK2B group (CAMK2B, CAMK2D, CAMK2A, CAMK2G).
* CAMK2B group activates TRPV1 by phosphorylation.
* Capsaicin activates TRPV1.
* 12(S)-HPETE/15(S)-HPETE/5(S)-HETE activates TRPV1.
* Phorbol activates TRPV4.
* IL1B activates IL1R1/IL1RAP.
* IL1R1/IL1RAP indirectly activates MAP2K3/MAP2K6.
* MAP2K3/MAP2K6 activates MAPK13 group (MAPK13, MAPK11, MAPK14, MAPK12, MAPK8, MAPK10, MAPK9).
* MAPK13 group indirectly activates TRPV1.
* Resiniferatoxin activates TRPV1.
* N-Arachidonyldopamine activates TRPV1.
* Anandamide activates TRPV1.
* Ethanol activates TRPV1.
* IGF1 activates TRPV2.
* (-)-Menthol activates TRPM8.
* Icilin activates TRPM8.
* 1,8-Cineole activates TRPM8.
* Cinnamaldehyde activates TRPA1.
* Allyl isothiocyanate activates TRPA1.
* Allicin activates TRPA1.
* NGF activates NTRK1.
* NTRK1 activates PLCG1/PLCG2 and PIK3CA group (PIK3CA, PIK3CD, PIK3CB, PIK3R2, PIK3R3, PIK3R1, 106736453 [PIK3CA_B_D]).
* PIK3CA group activates PRKCD.
* PRKCD activates SRC.
* SRC activates TRPV1 by phosphorylation.
* TRPV1 indirectly activates TRPV1.
* PLCG1/PLCG2 activates Diacylglycerol and D-myo-Inositol 1,4,5-trisphosphate.
* PRKCE activates TRPV1 by phosphorylation.
* (+)-Camphor/(-)-Camphor activates TRPV3.
* 2-Aminoethyl diphenylborinate activates TRPV3.
* Icilin activates TRPA1.

Genes:
* ALOX12 (102493396): arachidonate 12-lipoxygenase, 12S type [K00458; EC 1.13.11.31]
* 102494779: arachidonate 12-lipoxygenase, 12S-type [K00458; EC 1.13.11.31]
* 102495183: arachidonate 12-lipoxygenase, epidermal-type [K00458; EC 1.13.11.31]
* PIK3CA (102483329): phosphatidylinositol 4,5-bisphosphate 3-kinase catalytic subunit alpha isoform [K00922; EC 2.7.1.153]
* PIK3CD (102500530): phosphatidylinositol-4,5-bisphosphate 3-kinase catalytic subunit delta [K00922; EC 2.7.1.153]
* PIK3CB (102502163): phosphatidylinositol-4,5-bisphosphate 3-kinase catalytic subunit beta [K00922; EC 2.7.1.153]
* 106736453: phosphatidylinositol 4,5-bisphosphate 3-kinase catalytic subunit alpha isoform-like [K00922; EC 2.7.1.153]
* PLCG1 (102469651): phospholipase C gamma 1 [K01116; EC 3.1.4.11]
* CALML6 (102468681): calmodulin like 6 [K02183]
* CALM1 (102472462): calmodulin 1 [K02183]
* CALML3 (102475973): calmodulin-like protein 3 [K02183]
* CALML5 (102479773): calmodulin like 5 [K02183]
* CALML4 (102483795): calmodulin like 4 [K02183]
* 102484707: neo-calmodulin-like [K02183]
* 102485493: calmodulin-like [K02183]
* CALM3 (102493041): calmodulin 3 [K02183]
* CALM2 (102493190): calmodulin 2 [K02183]
* CALMODULIN (102495258): calmodulin-alpha [K02183]
* NGF (102501945): nerve growth factor [K02582]
* PIK3R2 (102469401): phosphoinositide-3-kinase regulatory subunit 2 [K02649]
* PIK3R3 (102484444): phosphoinositide-3-kinase regulatory subunit 3 [K02649]
* PIK3R1 (102484500): phosphoinositide-3-kinase regulatory subunit 1 [K02649]
* PRKCA (102495954): protein kinase C alpha [K02677; EC 2.7.11.13]
* NTRK1 (102485200): neurotrophic receptor tyrosine kinase 1 [K03176; EC 2.7.10.1]
* KNG1 (102501029): kininogen 1 [K03898]
* BDKRB1 (102475024): bradykinin receptor B1 [K03915]
* BDKRB2 (102474607): bradykinin receptor B2 [K03916]
* HRH1 (102492083): histamine receptor H1 [K04149]
* HTR2C (102483637): 5-hydroxytryptamine receptor 2C [K04157]
* HTR2A (102487731): 5-hydroxytryptamine receptor 2A [K04157]
* HTR2B (102494933): 5-hydroxytryptamine receptor 2B [K04157]
* F2RL1 (102485462): coagulation factor II (thrombin) receptor-like 1 [K04234]
* PTGER2 (102492232): prostaglandin E receptor 2 [K04259]
* PTGER4 (102484098): prostaglandin E receptor 4 [K04261]
* P2RY2 (102471180): P2Y purinoceptor 2 [K04269]
* PRKACA (102478525): protein kinase cAMP-activated catalytic subunit alpha [K04345; EC 2.7.11.11]
* PRKACB (102502506): protein kinase cAMP-activated catalytic subunit beta [K04345; EC 2.7.11.11]
* IL1R1 (102492414): interleukin 1 receptor type 1 [K04386]
* MAP2K3 (102499419): mitogen-activated protein kinase kinase 3 [K04432; EC 2.7.12.2]
* MAP2K6 (102482054): mitogen-activated protein kinase kinase 6 [K04433; EC 2.7.12.2]
* MAPK8 (102472233): mitogen-activated protein kinase 8 [K04440; EC 2.7.11.24]
* MAPK10 (102475730): mitogen-activated protein kinase 10 [K04440; EC 2.7.11.24]
* MAPK9 (102497095): mitogen-activated protein kinase 9 [K04440; EC 2.7.11.24]
* MAPK13 (102481241): mitogen-activated protein kinase 13 [K04441; EC 2.7.11.24]
* MAPK11 (102487603): mitogen-activated protein kinase 11 [K04441; EC 2.7.11.24]
* MAPK14 (102495693): mitogen-activated protein kinase 14 [K04441; EC 2.7.11.24]
* MAPK12 (102501733): mitogen-activated protein kinase 12 [K04441; EC 2.7.11.24]
* CAMK2B (102472689): calcium/calmodulin dependent protein kinase II beta [K04515; EC 2.7.11.17]
* CAMK2D (102482912): calcium/calmodulin dependent protein kinase II delta [K04515; EC 2.7.11.17]
* CAMK2A (102494625): calcium/calmodulin dependent protein kinase II alpha [K04515; EC 2.7.11.17]
* CAMK2G (102503259): calcium/calmodulin dependent protein kinase II gamma [K04515; EC 2.7.11.17]
* IL1B (102475138): interleukin 1 beta [K04519]
* GNAS (102489563): guanine nucleotide-binding protein G(s) subunit alpha isoforms XLas [K04632]
* 102501321: guanine nucleotide-binding protein G(s) subunit alpha [K04632]
* GNAQ (102468263): G protein subunit alpha q [K04634]
* IL1RAP (102486497): interleukin 1 receptor accessory protein [K04723]
* ASIC2 (102501977): acid sensing ion channel subunit 2 [K04828]
* ASIC1 (102483375): acid sensing ion channel subunit 1 [K04829]
* ASIC3 (102496828): acid sensing ion channel subunit 3 [K04830]
* ASIC4 (102489919): acid sensing ion channel subunit family member 4 [K04831]
* ITPR1 (102473622): inositol 1,4,5-trisphosphate receptor type 1 [K04958]
* ITPR2 (102482868): inositol 1,4,5-trisphosphate receptor type 2 [K04959]
* ITPR3 (102475587): inositol 1,4,5-trisphosphate receptor type 3 [K04960]
* TRPV2 (102484491): transient receptor potential cation channel subfamily V member 2 [K04971]
* TRPV3 (102473694): transient receptor potential cation channel subfamily V member 3 [K04972]
* TRPV4 (102481301): transient receptor potential cation channel subfamily V member 4 [K04973]
* TRPM8 (102479063): transient receptor potential cation channel subfamily M member 8 [K04983]
* TRPA1 (102486067): transient receptor potential cation channel subfamily A member 1 [K04984]
* TRPV1 (102474103): transient receptor potential cation channel subfamily V member 1 [K05222]
* IGF1 (102490248): insulin like growth factor 1 [K05459]
* SRC (102491807): SRC proto-oncogene, non-receptor tyrosine kinase [K05704; EC 2.7.10.2]
* PLCB3 (102472532): phospholipase C beta 3 [K05858; EC 3.1.4.11]
* PLCB4 (102476196): phospholipase C beta 4 [K05858; EC 3.1.4.11]
* PLCB1 (102477438): phospholipase C beta 1 [K05858; EC 3.1.4.11]
* PLCB2 (102492903): phospholipase C beta 2 [K05858; EC 3.1.4.11]
* PLCG2 (102483786): phospholipase C gamma 2 [K05859; EC 3.1.4.11]
* PRKCD (102487574): protein kinase C delta [K06068; EC 2.7.11.13]
* 102469176: serine/threonine-protein phosphatase PP1-gamma catalytic subunit [K06269; EC 3.1.3.16]
* PPP1CC (102476316): protein phosphatase 1 catalytic subunit gamma [K06269; EC 3.1.3.16]
* PPP1CA (102477186): protein phosphatase 1 catalytic subunit alpha [K06269; EC 3.1.3.16]
* PPP1CB (102496931): protein phosphatase 1 catalytic subunit beta [K06269; EC 3.1.3.16]
* 102467726: cytochrome P450 2C3 [K07413; EC 1.14.14.1]
* 102501371: cytochrome P450 2C19-like [K07413; EC 1.14.14.1]
* 102503066: cytochrome P450 2C3 [K07413; EC 1.14.14.1]
* 102490783: cytochrome P450 2J2 [K07418; EC 1.14.14.1, 1.14.14.73, 1.14.14.74, 1.14.14.75]
* 102491196: cytochrome P450 2J2 [K07418; EC 1.14.14.1, 1.14.14.73, 1.14.14.74, 1.14.14.75]
* 102491623: cytochrome P450 2J2 [K07418; EC 1.14.14.1, 1.14.14.73, 1.14.14.74, 1.14.14.75]
* 102492033: cytochrome P450 2J2 [K07418; EC 1.14.14.1, 1.14.14.73, 1.14.14.74, 1.14.14.75]
* 102492447: cytochrome P450 2J2 [K07418; EC 1.14.14.1, 1.14.14.73, 1.14.14.74, 1.14.14.75]
* 102473669: cytochrome P450 4A11 [K07425; EC 1.14.14.80]
* 102474347: cytochrome P450 4A6 [K07425; EC 1.14.14.80]
* 102476589: cytochrome P450 4A11 [K07425; EC 1.14.14.80]
* 102477006: cytochrome P450 4A11 [K07425; EC 1.14.14.80]
* 102497099: cytochrome P450 4A11 [K07425; EC 1.14.14.80]
* ADCY1 (102468873): adenylate cyclase 1 [K08041; EC 4.6.1.1]
* ADCY2 (102492353): adenylate cyclase 2 [K08042; EC 4.6.1.1]
* ADCY3 (102477532): adenylate cyclase 3 [K08043; EC 4.6.1.1]
* ADCY4 (102490273): adenylate cyclase 4 [K08044; EC 4.6.1.1]
* ADCY5 (102490639): adenylate cyclase 5 [K08045; EC 4.6.1.1]
* ADCY6 (102468478): adenylate cyclase 6 [K08046; EC 4.6.1.1]
* ADCY7 (102496578): adenylate cyclase 7 [K08047; EC 4.6.1.1]
* ADCY8 (102472317): adenylate cyclase 8 [K08048; EC 4.6.1.1]
* ADCY9 (102477344): adenylate cyclase 9 [K08049; EC 4.6.1.1]
* PLA2G4E (102470223): phospholipase A2 group IVE [K16342; EC 3.1.1.4]
* PLA2G4F (102470647): phospholipase A2 group IVF [K16342; EC 3.1.1.4]
* PLA2G4D (102471767): phospholipase A2 group IVD [K16342; EC 3.1.1.4]
* JMJD7 (102472618): jmjC domain-containing protein 7 [K16342; EC 3.1.1.4]
* PLA2G4C (102473333): phospholipase A2 group IVC [K16342; EC 3.1.1.4]
* PLA2G4A (102477396): phospholipase A2 group IVA [K16342; EC 3.1.1.4]
* PLA2G6 (102488703): phospholipase A2 group VI [K16343; EC 3.1.1.4]
* PRKCE (102502025): protein kinase C epsilon [K18050; EC 2.7.11.13]
* PRKCH (102483597): protein kinase C eta [K18051; EC 2.7.11.13]
* PRKCQ (102498896): protein kinase C theta [K18052; EC 2.7.11.13]
* PRKCB (102469271): protein kinase C beta [K19662; EC 2.7.11.13]
* PRKCG (102497204): protein kinase C gamma [K19663; EC 2.7.11.13]
